Dimethylallyl diphosphate biosynthesis in Thermanaerovibrio acidaminovorans DSM 6589

Class: Isoprenoid biosynthesis. Proteins placed by automatic annotation (unreviewed entries).

Sub-pathway: dimethylallyl diphosphate from (2E)-4-hydroxy-3-methylbutenyl diphosphate
Step 1 of 1: 4-hydroxy-3-methylbut-2-enyl diphosphate reductase (EC 1.17.7.4). Genes: ispH (Taci_1028, D1B5G9)
  dimethylallyl diphosphate + 2 oxidized [2Fe-2S]-[ferredoxin] + H2O = (2E)-4-hydroxy-3-methylbut-2-enyl diphosphate + 2 reduced [2Fe-2S]-[ferredoxin] + 2 H(+) [RHEA:24825]
  isopentenyl diphosphate + 2 oxidized [2Fe-2S]-[ferredoxin] + H2O = (2E)-4-hydroxy-3-methylbut-2-enyl diphosphate + 2 reduced [2Fe-2S]-[ferredoxin] + 2 H(+) [RHEA:24488]
